Organism: Tripterygium wilfordii
Source: MapMan bin assignment (PLAZA 5.0)

Subunit alpha (1):
TWI38G0994

Subunit beta (1):
TWI39G0383

Accessory subunit (2):
TWI09G0982, TWI53G2056

MapMan bin: Vesicle trafficking > post-Golgi trafficking > vesicle tethering > RAB-GTPase membrane association > RAB-GTPase geranylgeranyltransferase (RGT) complex
Identifier: 22.3.4.4.1
Parent bin: Vesicle trafficking > post-Golgi trafficking > vesicle tethering > RAB-GTPase membrane association
Child terms with annotated genes: Vesicle trafficking > post-Golgi trafficking > vesicle tethering > RAB-GTPase membrane association > RAB-GTPase geranylgeranyltransferase (RGT) complex > subunit alpha (1); Vesicle trafficking > post-Golgi trafficking > vesicle tethering > RAB-GTPase membrane association > RAB-GTPase geranylgeranyltransferase (RGT) complex > subunit beta (1); Vesicle trafficking > post-Golgi trafficking > vesicle tethering > RAB-GTPase membrane association > RAB-GTPase geranylgeranyltransferase (RGT) complex > accessory subunit (2)
